Organism: Sorghum bicolor
Source: MapMan bin assignment (PLAZA 5.0)

Genes assigned to this bin (2):
- LOC8085244 (AP-3 complex subunit sigma)
- Sobic.004G067300

MapMan bin: Vesicle trafficking > post-Golgi trafficking > clathrin coated vesicle (CCV) machinery > AP-3 cargo adaptor complex > small subunit sigma (AP3S)
Identifier: 22.3.1.4.4
Parent bin: Vesicle trafficking > post-Golgi trafficking > clathrin coated vesicle (CCV) machinery > AP-3 cargo adaptor complex
